# Cysteine and methionine metabolism - Gaopeijia maritima
KEGG pathway gmt00270
Organism: Gaopeijia maritima (Prokaryotes > Bacteria > Gemmatimonadota > Gaopeijia)
The steps and any description are KEGG's general ones. This genome's genes are matched to them by orthology.
Only part of this genome's gene assignments is listed here.
Class: Metabolism > Amino acid metabolism

Cysteine and methionine are sulfur-containing amino acids. Cysteine is synthesized from serine through different pathways in different organism groups. In bacteria and plants, cysteine is converted from serine (via acetylserine) by transfer of hydrogen sulfide. In animals, methionine-derived homocysteine is used as sulfur source and its condensation product with serine (cystathionine) is converted to cysteine. Cysteine is metabolized to pyruvate in multiple routes. Methionine is an essential amino acid, which animals cannot synthesize. In bacteria and plants, methionine is synthesized from aspartate. S-Adenosylmethionine (SAM), synthesized from methionine and ATP, is a methyl group donor in many important transfer reactions including DNA methylation for regulation of gene expression. SAM may also be used to regenerate methionine in the methionine salvage pathway.

Methionine biosynthesis, aspartate => homoserine => methionine (module M00017, partly present):
1) L-Aspartate => 4-Phospho-L-aspartate. ATP + L-Aspartate <=> ADP + 4-Phospho-L-aspartate (R00480, EC 2.7.2.4). Catalysed by bifunctional aspartokinase / homoserine dehydrogenase 1: thrA (V3331_12075).
2) 4-Phospho-L-aspartate => L-Aspartate 4-semialdehyde. L-Aspartate 4-semialdehyde + Orthophosphate + NADP+ <=> 4-Phospho-L-aspartate + NADPH + H+ (R02291, EC 1.2.1.11). Catalysed by aspartate-semialdehyde dehydrogenase: asd (V3331_00910).
3) L-Aspartate 4-semialdehyde <=> L-Homoserine. L-Homoserine + NAD+ <=> L-Aspartate 4-semialdehyde + NADH + H+ (R01773, EC 1.1.1.3). Catalysed by bifunctional aspartokinase / homoserine dehydrogenase 1: thrA. Alternatively: L-Homoserine + NADP+ <=> L-Aspartate 4-semialdehyde + NADPH + H+ (R01775, EC 1.1.1.3). Catalysed by bifunctional aspartokinase / homoserine dehydrogenase 1: thrA.
4) L-Homoserine <=> O-Succinyl-L-homoserine. Succinyl-CoA + L-Homoserine <=> CoA + O-Succinyl-L-homoserine (R01777, EC 2.3.1.46). Catalysed by homoserine O-acetyltransferase/O-succinyltransferase: V3331_15255.
5) O-Succinyl-L-homoserine => L-Cystathionine. O-Succinyl-L-homoserine + L-Cysteine <=> L-Cystathionine + Succinate (R03260, EC 2.5.1.48). Catalysed by cystathionine gamma-synthase: metB (V3331_14785).
6) From the product of step 3: L-Homoserine => O-Phospho-L-homoserine. Reaction R01771.
7) O-Phospho-L-homoserine => L-Cystathionine. Reaction R13363.
8) L-Cystathionine => L-Homocysteine. Reaction R01286.
9) L-Homocysteine => L-Methionine. 5-Methyltetrahydrofolate + L-Homocysteine <=> Tetrahydrofolate + L-Methionine (R00946, EC 2.1.1.13). Catalysed by 5-methyltetrahydrofolate--homocysteine methyltransferase: metH (V3331_09060).

Methionine degradation (module M00035, partly present):
1) L-Methionine => S-Adenosyl-L-methionine. Orthophosphate + Diphosphate + S-Adenosyl-L-methionine <=> ATP + L-Methionine + H2O (R00177, EC 2.5.1.6). Catalysed by S-adenosylmethionine synthetase: metK (V3331_06445).
2) S-Adenosyl-L-methionine => S-Adenosyl-L-homocysteine. Reaction R04858.
3) S-Adenosyl-L-homocysteine => L-Homocysteine. S-Adenosyl-L-homocysteine + H2O <=> Adenosine + L-Homocysteine (R00192, EC 3.13.2.1). Catalysed by adenosylhomocysteinase: ahcY (V3331_08925).
4) L-Serine + L-Homocysteine => L-Cystathionine. Reaction R01290.

Further reactions:
* L-Homoserine => O-Acetyl-L-homoserine. Acetyl-CoA + L-Homoserine <=> CoA + O-Acetyl-L-homoserine (R01776, EC 2.3.1.31). Catalysed by homoserine O-acetyltransferase/O-succinyltransferase: V3331_15255.
* O-Acetyl-L-homoserine => L-Homocysteine. O-Acetyl-L-homoserine + Thiosulfate + Thioredoxin + H+ <=> L-Homocysteine + Sulfite + Thioredoxin disulfide + Acetate (R02026). Catalysed by cystathionine gamma-synthase: metB.
* O-Acetyl-L-homoserine => L-Cystathionine. O-Acetyl-L-homoserine + L-Cysteine <=> L-Cystathionine + Acetate (R03217, EC 2.5.1.48). Catalysed by cystathionine gamma-synthase: metB.
* O-Succinyl-L-homoserine => 2-Oxobutanoate. O-Succinyl-L-homoserine + H2O <=> 2-Oxobutanoate + Succinate + Ammonia (R00999, EC 2.5.1.48). Catalysed by cystathionine gamma-synthase: metB.
* 2-Oxobutanoate <=> (S)-2-Aminobutanoate. (S)-2-Aminobutanoate + 2-Oxoglutarate <=> 2-Oxobutanoate + L-Glutamate (R10991, EC 2.6.1.42). Catalysed by branched-chain amino acid aminotransferase: V3331_17905.
* O-Succinyl-L-homoserine => L-Homocysteine. O-Succinyl-L-homoserine + Hydrogen sulfide <=> L-Homocysteine + Succinate (R01288, EC 2.5.1.48). Catalysed by cystathionine gamma-synthase: metB.
* 3-Phosphonooxypyruvate <=> 3-Phospho-D-glycerate. 3-Phospho-D-glycerate + NAD+ <=> 3-Phosphonooxypyruvate + NADH + H+ (R01513, EC 1.1.1.95). Catalysed by D-3-phosphoglycerate dehydrogenase / 2-oxoglutarate reductase: serA (V3331_00955).
* O-Acetyl-L-serine => S-Sulfo-L-cysteine. O-Acetyl-L-serine + Thiosulfate <=> S-Sulfo-L-cysteine + Acetate (R03132, EC 2.5.1.144). Catalysed by S-sulfo-L-cysteine synthase (O-acetyl-L-serine-dependent): cysM (V3331_15070).
* (2R)-3-Sulfolactate <=> 3-Sulfopyruvate. (2R)-3-Sulfolactate + NAD+ <=> 3-Sulfopyruvate + NADH + H+ (R07136, EC 1.1.1.37). Catalysed by malate dehydrogenase: mdh (V3331_06980).
